EMBL GEMs Mycobacterium malmesburyense WCM 7299: Transport, Inner Membrane
Organism: Mycobacterium malmesburyense WCM 7299
105 reactions and 48 genes.
The model file names no subsystems; reactions are grouped by the subsystem or pathway that their identifiers have in BiGG, VMH, KEGG or MetaCyc, so a group may be only a fragment of its pathway.

reaction | equation | compartment | EC | gene rule | PMID
1,2 diacylglycerol transport via flipping (periplasm to cytoplasm, n-C14:0) | 1,2-Diacyl-sn-glycerol (ditetradecanoyl, n-C14:0) [periplasm] => 1,2-Diacyl-sn-glycerol (ditetradecanoyl, n-C14:0) [cytosol] | several | - | - | -
1,2 diacylglycerol transport via flipping (periplasm to cytoplasm, n-C18:0) | 1,2-Diacyl-sn-glycerol (dioctadecanoyl, n-C18:0) [periplasm] => 1,2-Diacyl-sn-glycerol (dioctadecanoyl, n-C18:0) [cytosol] | several | - | - | -
1,2 diacylglycerol transport via flipping (periplasm to cytoplasm, n-C18:1) | 1,2-Diacyl-sn-glycerol (dioctadec-11-enoyl, n-C18:1) [periplasm] => 1,2-Diacyl-sn-glycerol (dioctadec-11-enoyl, n-C18:1) [cytosol] | several | - | - | -
2-Acyl-sn-glycero-3-phosphatidate (n-C12:0) transporter via facilitated diffusion (periplasm) | 2-dodecanoyl-sn-glycerol 3-phosphate [periplasm] => 2-dodecanoyl-sn-glycerol 3-phosphate [cytosol] | several | - | - | -
2-Acyl-sn-glycero-3-phosphatidate (n-C14:1) transporter via facilitated diffusion (periplasm) | 2-tetradec-7-enoyl-sn-glycerol 3-phosphate [periplasm] => 2-tetradec-7-enoyl-sn-glycerol 3-phosphate [cytosol] | several | - | - | -
2-Acyl-sn-glycero-3-phosphoethanolamine (n-C12:0) transporter via facilitated diffusion (periplasm) | 2-Acyl-sn-glycero-3-phosphoethanolamine (n-C12:0) [periplasm] => 2-Acyl-sn-glycero-3-phosphoethanolamine (n-C12:0) [cytosol] | several | - | - | -
2-Acyl-sn-glycero-3-phosphoethanolamine (n-C14:0) transporter via facilitated diffusion (periplasm) | 2-Acyl-sn-glycero-3-phosphoethanolamine (n-C14:0) [periplasm] => 2-Acyl-sn-glycero-3-phosphoethanolamine (n-C14:0) [cytosol] | several | - | - | -
2-Acyl-sn-glycero-3-phosphoethanolamine (n-C14:1) transporter via facilitated diffusion (periplasm) | 2-Acyl-sn-glycero-3-phosphoethanolamine (n-C14:1) [periplasm] => 2-Acyl-sn-glycero-3-phosphoethanolamine (n-C14:1) [cytosol] | several | - | - | -
2-Acyl-sn-glycero-3-phosphoethanolamine (n-C16:0) transporter via facilitated diffusion (periplasm) | 2-Acyl-sn-glycero-3-phosphoethanolamine (n-C16:0) [periplasm] => 2-Acyl-sn-glycero-3-phosphoethanolamine (n-C16:0) [cytosol] | several | - | - | -
2-Acyl-sn-glycero-3-phosphoethanolamine (n-C16:1) transporter via facilitated diffusion (periplasm) | 2-Acyl-sn-glycero-3-phosphoethanolamine (n-C16:1) [periplasm] => 2-Acyl-sn-glycero-3-phosphoethanolamine (n-C16:1) [cytosol] | several | - | - | -
2-Acyl-sn-glycero-3-phosphoethanolamine (n-C18:0) transporter via facilitated diffusion (periplasm) | 2-Acyl-sn-glycero-3-phosphoethanolamine (n-C18:0) [periplasm] => 2-Acyl-sn-glycero-3-phosphoethanolamine (n-C18:0) [cytosol] | several | - | - | -
2-Acyl-sn-glycero-3-phosphoethanolamine (n-C18:1) transporter via facilitated diffusion (periplasm) | 2-Acyl-sn-glycero-3-phosphoethanolamine (n-C18:1) [periplasm] => 2-Acyl-sn-glycero-3-phosphoethanolamine (n-C18:1) [cytosol] | several | - | - | -
2-Acyl-sn-glycero-3-phosphoglycerol (n-C12:0) transporter via facilitated diffusion (periplasm) | 2-Acyl-sn-glycero-3-phosphoglycerol (n-C12:0) [periplasm] => 2-Acyl-sn-glycero-3-phosphoglycerol (n-C12:0) [cytosol] | several | - | - | -
2-Acyl-sn-glycero-3-phosphoglycerol (n-C14:0) transporter via facilitated diffusion (periplasm) | 2-Acyl-sn-glycero-3-phosphoglycerol (n-C14:0) [periplasm] => 2-Acyl-sn-glycero-3-phosphoglycerol (n-C14:0) [cytosol] | several | - | - | -
2-Acyl-sn-glycero-3-phosphoglycerol (n-C14:1) transporter via facilitated diffusion (periplasm) | 2-Acyl-sn-glycero-3-phosphoglycerol (n-C14:1) [periplasm] => 2-Acyl-sn-glycero-3-phosphoglycerol (n-C14:1) [cytosol] | several | - | - | -
2-Acyl-sn-glycero-3-phosphoglycerol (n-C16:0) transporter via facilitated diffusion (periplasm) | 2-Acyl-sn-glycero-3-phosphoglycerol (n-C16:0) [periplasm] => 2-Acyl-sn-glycero-3-phosphoglycerol (n-C16:0) [cytosol] | several | - | - | -
2-Acyl-sn-glycero-3-phosphoglycerol (n-C18:0) transporter via facilitated diffusion (periplasm) | 2-Acyl-sn-glycero-3-phosphoglycerol (n-C18:0) [periplasm] => 2-Acyl-sn-glycero-3-phosphoglycerol (n-C18:0) [cytosol] | several | - | - | -
2-Acyl-sn-glycero-3-phosphoglycerol (n-C18:1) transporter via facilitated diffusion (periplasm) | 2-Acyl-sn-glycero-3-phosphoglycerol (n-C18:1) [periplasm] => 2-Acyl-sn-glycero-3-phosphoglycerol (n-C18:1) [cytosol] | several | - | - | -
2DHGLCNkt tpp | H+ [periplasm] + 2-Dehydro-D-gluconate [periplasm] => H+ [cytosol] + 2-Dehydro-D-gluconate [cytosol] | several | - | - | -
3,4DHBZ1t LPAREN pp RPAREN | H+ [periplasm] + 3,4-Dihydroxybenzoate [periplasm] <=> H+ [cytosol] + 3,4-Dihydroxybenzoate [cytosol] | several | - | WP_090342041.1 | -
H+/Isovalerate symport (periplasm) | H+ [periplasm] + 3-Methylbutanoic acid [periplasm] => H+ [cytosol] + 3-Methylbutanoic acid [cytosol] | several | - | WP_090346140.1 | -
Na+/Isovalerate symport (periplasm) | Sodium [periplasm] + 3-Methylbutanoic acid [periplasm] => Sodium [cytosol] + 3-Methylbutanoic acid [cytosol] | several | - | WP_090346140.1 | -
4 hydroxyphenylacetate transport in via proton symport periplasm | H+ [periplasm] + 4-Hydroxyphenylacetate [periplasm] => H+ [cytosol] + 4-Hydroxyphenylacetate [cytosol] | several | - | WP_090343175.1 or WP_090343291.1 | -
Acetate reversible transport via proton symport (periplasm) | Acetate [periplasm] + H+ [periplasm] <=> Acetate [cytosol] + H+ [cytosol] | several | - | WP_090346140.1 | -
Na+/Acetate symport (periplasm) | Acetate [periplasm] + Sodium [periplasm] <=> Acetate [cytosol] + Sodium [cytosol] | several | - | WP_090346140.1 or WP_090346141.1 | -
Butanesulfonate transport via ABC system (periplasm) | ATP [cytosol] + H2O [cytosol] + Butanesulfonate [periplasm] => ADP [cytosol] + Butanesulfonate [cytosol] + H+ [cytosol] + Phosphate [cytosol] | several | - | (WP_090340044.1 and WP_090340046.1 and WP_090340114.1) or (WP_090340044.1 and WP_090340114.1 and WP_090343384.1) or (WP_090340044.1 and WP_090343384.1 and WP_090343428.1) | -
Butyrate transport via proton symport, reversible (periplasm) | Butyrate (n-C4:0) [periplasm] + H+ [periplasm] <=> Butyrate (n-C4:0) [cytosol] + H+ [cytosol] | several | - | WP_090346140.1 | -
Butyrate transport via sodium symport (periplasm) | Butyrate (n-C4:0) [periplasm] + Sodium [periplasm] => Butyrate (n-C4:0) [cytosol] + Sodium [cytosol] | several | - | WP_090346140.1 | -
Calcium transport via ABC system (periplasm) | ATP [cytosol] + H2O [cytosol] + Calcium [periplasm] => ADP [cytosol] + Calcium [cytosol] + H+ [cytosol] + Phosphate [cytosol] | several | 3.6.3.8 | WP_090342610.1 or WP_090343784.1 | -
Choline transport via ABC system (periplasm) | ATP [cytosol] + H2O [cytosol] + Choline [periplasm] => ADP [cytosol] + Choline [cytosol] + H+ [cytosol] + Phosphate [cytosol] | several | - | WP_090340030.1 and WP_090340031.1 and WP_090340034.1 | -
CO2 transporter via diffusion (periplasm) | CO2 [periplasm] <=> CO2 [cytosol] | several | - | none (spontaneous) | -
L-carnitine transport via ABC system (periplasm) | ATP [cytosol] + H2O [cytosol] + L-Carnitine [periplasm] => ADP [cytosol] + L-Carnitine [cytosol] + H+ [cytosol] + Phosphate [cytosol] | several | - | WP_090340030.1 and WP_090340031.1 and WP_090340034.1 | -
L-carnitine outward transport (H+ antiport) | L-Carnitine [periplasm] + H+ [periplasm] <=> L-Carnitine [cytosol] + H+ [cytosol] | several | - | WP_090344409.1 | -
D-carnitine outward transport (H+ antiport) | D-Carnitine [periplasm] + H+ [periplasm] <=> D-Carnitine [cytosol] + H+ [cytosol] | several | - | WP_090344409.1 | -
Crotonobetaine transport via ABC system (periplasm) | ATP [cytosol] + H2O [cytosol] + Crotonobetaine [periplasm] => ADP [cytosol] + Crotonobetaine [cytosol] + H+ [cytosol] + Phosphate [cytosol] | several | - | - | -
Cronobetaine outward transport (H+ antiport) | Crotonobetaine [periplasm] + H+ [periplasm] <=> Crotonobetaine [cytosol] + H+ [cytosol] | several | - | WP_090344409.1 | -
Ethanesulfonate transport via ABC system (periplasm) | ATP [cytosol] + H2O [cytosol] + Ethanesulfonate [periplasm] => ADP [cytosol] + Ethanesulfonate [cytosol] + H+ [cytosol] + Phosphate [cytosol] | several | - | (WP_090340044.1 and WP_090340046.1 and WP_090340114.1) or (WP_090340044.1 and WP_090340114.1 and WP_090343384.1) or (WP_090340044.1 and WP_090343384.1 and WP_090343428.1) | -
Fatty-acid--CoA ligase (butanoate transport via vectoral Co-A coupling) | ATP [cytosol] + CoA [cytosol] + Butyrate (n-C4:0) [periplasm] + H+ [periplasm] => AMP [cytosol] + Butanoyl-CoA [cytosol] + H+ [cytosol] + Diphosphate [cytosol] | several | - | WP_090338873.1 | -
Fatty-acid--CoA ligase (isovalerate transport via vectoral Co-A coupling) | ATP [cytosol] + CoA [cytosol] + H+ [periplasm] + 3-Methylbutanoic acid [periplasm] => AMP [cytosol] + H+ [cytosol] + Diphosphate [cytosol] + Isovaleryl-CoA [cytosol] | several | - | WP_090338873.1 | -
Iron (III) transport via ABC system (GTP) (periplasm) | GTP [cytosol] + H2O [cytosol] + Fe3+ [periplasm] => Fe3+ [cytosol] + GDP [cytosol] + H+ [cytosol] + Phosphate [cytosol] | several | - | WP_090345135.1 | -
Enterochelin transport2 via ABC system periplasm | ATP [cytosol] + Enterochelin [cytosol] + H2O [cytosol] => ADP [cytosol] + H+ [cytosol] + Phosphate [cytosol] + Enterochelin [periplasm] | several | - | WP_090342516.1 | -
Enterochelin transport (secretion) | Enterochelin [cytosol] + H+ [periplasm] => H+ [cytosol] + Enterochelin [periplasm] | several | - | WP_090345805.1 or WP_090346437.1 | -
D-galactarte transport via proton symport, reversible (periplasm) | D-Galactarate [periplasm] + H+ [periplasm] <=> D-Galactarate [cytosol] + H+ [cytosol] | several | - | WP_090339454.1 | -
D-gluconate transport via proton symport, reversible (periplasm) | D-Gluconate [periplasm] + H+ [periplasm] <=> D-Gluconate [cytosol] + H+ [cytosol] | several | - | WP_090340057.1 | -
D-glucose transport in via proton symport (periplasm) | D-Glucose [periplasm] + H+ [periplasm] => D-Glucose [cytosol] + H+ [cytosol] | several | - | WP_090344954.1 | -
D-glucuronate transport via proton symport, reversible (periplasm) | D-Glucuronate [periplasm] + H+ [periplasm] <=> D-Glucuronate [cytosol] + H+ [cytosol] | several | - | WP_090339223.1 | -
Glycine betaine transport via ABC system (periplasm) | ATP [cytosol] + H2O [cytosol] + Glycine betaine [periplasm] => ADP [cytosol] + Glycine betaine [cytosol] + H+ [cytosol] + Phosphate [cytosol] | several | - | WP_090340030.1 and WP_090340031.1 and WP_090340034.1 | -
Glycine betaine transport via proton symport (periplasm) | Glycine betaine [periplasm] + H+ [periplasm] => Glycine betaine [cytosol] + H+ [cytosol] | several | - | WP_090344409.1 | -
Glycerol-3-phosphate : phosphate antiporter (periplasm) | Phosphate [cytosol] + Glycerol 3-phosphate [periplasm] => Glycerol 3-phosphate [cytosol] + Phosphate [periplasm] | several | - | - | -
Glycolate transport via sodium symport (periplasm) | Glycolate [periplasm] + Sodium [periplasm] => Glycolate [cytosol] + Sodium [cytosol] | several | - | WP_090346141.1 | -
H2O transport via diffusion (periplasm) | H2O [periplasm] <=> H2O [cytosol] | several | - | none (spontaneous) | -
Hexanoate transport via proton symport, reversible (periplasm) | H+ [periplasm] + Hexanoate (n-C6:0) [periplasm] <=> H+ [cytosol] + Hexanoate (n-C6:0) [cytosol] | several | - | - | -
L-histidine transport via ABC system (periplasm) | ATP [cytosol] + H2O [cytosol] + L-Histidine [periplasm] => ADP [cytosol] + H+ [cytosol] + L-Histidine [cytosol] + Phosphate [cytosol] | several | 3.6.3.21 | WP_090341957.1 and WP_090346643.1 | -
L-idonate transport via proton symport, reversible (periplasm) | H+ [periplasm] + L-Idonate [periplasm] <=> H+ [cytosol] + L-Idonate [cytosol] | several | 3.6.3 | WP_090340057.1 | -
Isethionate transport via ABC system (periplasm) | ATP [cytosol] + H2O [cytosol] + Isethionic acid [periplasm] => ADP [cytosol] + H+ [cytosol] + Isethionic acid [cytosol] + Phosphate [cytosol] | several | - | (WP_090340044.1 and WP_090340046.1 and WP_090340114.1) or (WP_090340044.1 and WP_090340114.1 and WP_090343384.1) or (WP_090340044.1 and WP_090343384.1 and WP_090343428.1) | -
L-leucine transport via ABC system (periplasm) | ATP [cytosol] + H2O [cytosol] + L-Leucine [periplasm] => ADP [cytosol] + H+ [cytosol] + L-Leucine [cytosol] + Phosphate [cytosol] | several | - | (WP_090339182.1 and WP_090341896.1 and WP_090341897.1 and WP_090341899.1 and WP_090343864.1) or (WP_090341896.1 and WP_090341897.1 and WP_090341899.1 and WP_090341901.1 and WP_090343864.1) | -
Methanol reversible transport via diffusion (periplasm) | Methanol [periplasm] <=> Methanol [cytosol] | several | - | none (spontaneous) | -
Manganese (Mn+2) transport in via proton symport (periplasm) | H+ [periplasm] + Mn2+ [periplasm] => H+ [cytosol] + Mn2+ [cytosol] | several | - | WP_090344879.1 | -
Methanesulfonate transport via ABC system (periplasm) | ATP [cytosol] + H2O [cytosol] + Methanesulfonate [periplasm] => ADP [cytosol] + H+ [cytosol] + Methanesulfonate [cytosol] + Phosphate [cytosol] | several | - | (WP_090340044.1 and WP_090340046.1 and WP_090340114.1) or (WP_090340044.1 and WP_090340114.1 and WP_090343384.1) or (WP_090340044.1 and WP_090343384.1 and WP_090343428.1) | -
Phosphatidate transport via ABC system (n-C12:0, periplasm) | ATP [cytosol] + H2O [cytosol] + 1,2-didodecanoyl-sn-glycerol 3-phosphate [cytosol] => ADP [cytosol] + H+ [cytosol] + Phosphate [cytosol] + 1,2-didodecanoyl-sn-glycerol 3-phosphate [periplasm] | several | - | WP_090341061.1 or WP_090342512.1 | -
Phosphatidate transport via ABC system (n-C14:0, periplasm) | ATP [cytosol] + H2O [cytosol] + 1,2-ditetradecanoyl-sn-glycerol 3-phosphate [cytosol] => ADP [cytosol] + H+ [cytosol] + Phosphate [cytosol] + 1,2-ditetradecanoyl-sn-glycerol 3-phosphate [periplasm] | several | - | WP_090341061.1 or WP_090342512.1 | -
Phosphatidate transport via ABC system (n-C14:1, periplasm) | ATP [cytosol] + H2O [cytosol] + 1,2-ditetradec-7-enoyl-sn-glycerol 3-phosphate [cytosol] => ADP [cytosol] + H+ [cytosol] + Phosphate [cytosol] + 1,2-ditetradec-7-enoyl-sn-glycerol 3-phosphate [periplasm] | several | - | WP_090341061.1 or WP_090342512.1 | -
Phosphatidate transport via ABC system (n-C16:1, periplasm) | ATP [cytosol] + H2O [cytosol] + 1,2-dihexadec-9-enoyl-sn-glycerol 3-phosphate [cytosol] => ADP [cytosol] + H+ [cytosol] + Phosphate [cytosol] + 1,2-dihexadec-9-enoyl-sn-glycerol 3-phosphate [periplasm] | several | - | WP_090341061.1 or WP_090342512.1 | -
Phosphatidate transport via ABC system (n-C18:0, periplasm) | ATP [cytosol] + H2O [cytosol] + 1,2-dioctadecanoyl-sn-glycerol 3-phosphate [cytosol] => ADP [cytosol] + H+ [cytosol] + Phosphate [cytosol] + 1,2-dioctadecanoyl-sn-glycerol 3-phosphate [periplasm] | several | - | WP_090341061.1 or WP_090342512.1 | -
Phosphatidate transport via ABC system (n-C18:1, periplasm) | ATP [cytosol] + H2O [cytosol] + 1,2-dioctadec-11-enoyl-sn-glycerol 3-phosphate [cytosol] => ADP [cytosol] + H+ [cytosol] + Phosphate [cytosol] + 1,2-dioctadec-11-enoyl-sn-glycerol 3-phosphate [periplasm] | several | - | WP_090341061.1 or WP_090342512.1 | -
Phosphatidylethanolamine transport via ABC system (n-C12:0, periplasm) | ATP [cytosol] + H2O [cytosol] + Phosphatidylethanolamine (didodecanoyl, n-C12:0) [cytosol] => ADP [cytosol] + H+ [cytosol] + Phosphate [cytosol] + Phosphatidylethanolamine (didodecanoyl, n-C12:0) [periplasm] | several | - | WP_090341061.1 or WP_090342512.1 or WP_090342514.1 | -
Phosphatidylethanolamine transport via ABC system (n-C14:0, periplasm) | ATP [cytosol] + H2O [cytosol] + Phosphatidylethanolamine (ditetradecanoyl, n-C14:0) [cytosol] => ADP [cytosol] + H+ [cytosol] + Phosphate [cytosol] + Phosphatidylethanolamine (ditetradecanoyl, n-C14:0) [periplasm] | several | - | WP_090341061.1 or WP_090342512.1 | -
Phosphatidylethanolamine transport via ABC system (n-C14:1, periplasm) | ATP [cytosol] + H2O [cytosol] + Phosphatidylethanolamine (ditetradec-7-enoyl, n-C14:1) [cytosol] => ADP [cytosol] + H+ [cytosol] + Phosphate [cytosol] + Phosphatidylethanolamine (ditetradec-7-enoyl, n-C14:1) [periplasm] | several | - | WP_090341061.1 or WP_090342512.1 | -
Phosphatidylethanolamine transport via ABC system (n-C16:0, periplasm) | ATP [cytosol] + H2O [cytosol] + Phosphatidylethanolamine (dihexadecanoyl, n-C16:0) [cytosol] => ADP [cytosol] + H+ [cytosol] + Phosphate [cytosol] + Phosphatidylethanolamine (dihexadecanoyl, n-C16:0) [periplasm] | several | - | WP_090341061.1 or WP_090342512.1 or WP_090342514.1 | -
Phosphatidylethanolamine transport via ABC system (n-C16:1, periplasm) | ATP [cytosol] + H2O [cytosol] + Phosphatidylethanolamine (dihexadec-9enoyl, n-C16:1) [cytosol] => ADP [cytosol] + H+ [cytosol] + Phosphate [cytosol] + Phosphatidylethanolamine (dihexadec-9enoyl, n-C16:1) [periplasm] | several | - | WP_090341061.1 or WP_090342512.1 or WP_090342514.1 | -
Phosphatidylethanolamine transport via ABC system (n-C18:0, periplasm) | ATP [cytosol] + H2O [cytosol] + Phosphatidylethanolamine (dioctadecanoyl, n-C18:0) [cytosol] => ADP [cytosol] + H+ [cytosol] + Phosphate [cytosol] + Phosphatidylethanolamine (dioctadecanoyl, n-C18:0) [periplasm] | several | - | WP_090341061.1 or WP_090342512.1 or WP_090342514.1 | -
Phosphatidylethanolamine transport via ABC system (n-C18:1, periplasm) | ATP [cytosol] + H2O [cytosol] + Phosphatidylethanolamine (dioctadec-11-enoyl, n-C18:1) [cytosol] => ADP [cytosol] + H+ [cytosol] + Phosphate [cytosol] + Phosphatidylethanolamine (dioctadec-11-enoyl, n-C18:1) [periplasm] | several | - | WP_090341061.1 or WP_090342512.1 or WP_090342514.1 | -
Phosphatidylglycerol transport via ABC system (n-C12:0, periplasm) | ATP [cytosol] + H2O [cytosol] + Phosphatidylglycerol (didodecanoyl, n-C12:0) [cytosol] => ADP [cytosol] + H+ [cytosol] + Phosphate [cytosol] + Phosphatidylglycerol (didodecanoyl, n-C12:0) [periplasm] | several | - | WP_090341061.1 or WP_090342512.1 | -
Phosphatidylglycerol transport via ABC system (n-C14:0, periplasm) | ATP [cytosol] + H2O [cytosol] + Phosphatidylglycerol (ditetradecanoyl, n-C14:0) [cytosol] => ADP [cytosol] + H+ [cytosol] + Phosphate [cytosol] + Phosphatidylglycerol (ditetradecanoyl, n-C14:0) [periplasm] | several | - | WP_090341061.1 or WP_090342512.1 | -
Phosphatidylglycerol transport via ABC system (n-C14:1, periplasm) | ATP [cytosol] + H2O [cytosol] + Phosphatidylglycerol (ditetradec-7-enoyl, n-C14:1) [cytosol] => ADP [cytosol] + H+ [cytosol] + Phosphate [cytosol] + Phosphatidylglycerol (ditetradec-7-enoyl, n-C14:1) [periplasm] | several | - | WP_090341061.1 or WP_090342512.1 | -
Phosphatidylglycerol transport via ABC system (n-C16:0, periplasm) | ATP [cytosol] + H2O [cytosol] + Phosphatidylglycerol (dihexadecanoyl, n-C16:0) [cytosol] => ADP [cytosol] + H+ [cytosol] + Phosphate [cytosol] + Phosphatidylglycerol (dihexadecanoyl, n-C16:0) [periplasm] | several | - | WP_090341061.1 or WP_090342512.1 | -
Phosphatidylglycerol transport via ABC system (n-C18:0, periplasm) | ATP [cytosol] + H2O [cytosol] + Phosphatidylglycerol (dioctadecanoyl, n-C18:0) [cytosol] => ADP [cytosol] + H+ [cytosol] + Phosphate [cytosol] + Phosphatidylglycerol (dioctadecanoyl, n-C18:0) [periplasm] | several | - | WP_090341061.1 or WP_090342512.1 | -
Phosphatidylglycerol transport via ABC system (n-C18:1, periplasm) | ATP [cytosol] + H2O [cytosol] + Phosphatidylglycerol (dioctadec-11-enoyl, n-C18:1) [cytosol] => ADP [cytosol] + H+ [cytosol] + Phosphate [cytosol] + Phosphatidylglycerol (dioctadec-11-enoyl, n-C18:1) [periplasm] | several | - | WP_090341061.1 or WP_090342512.1 | -
Phosphatidylglycerophosphate transport via ABC system (n-C14:0, periplasm) | ATP [cytosol] + H2O [cytosol] + Phosphatidylglycerophosphate (ditetradecanoyl, n-C14:0) [cytosol] => ADP [cytosol] + H+ [cytosol] + Phosphate [cytosol] + Phosphatidylglycerophosphate (ditetradecanoyl, n-C14:0) [periplasm] | several | - | WP_090341061.1 or WP_090342512.1 | -
Phosphatidylglycerophosphate transport via ABC system (n-C16:0, periplasm) | ATP [cytosol] + H2O [cytosol] + Phosphatidylglycerophosphate (dihexadecanoyl, n-C16:0) [cytosol] => ADP [cytosol] + H+ [cytosol] + Phosphate [cytosol] + Phosphatidylglycerophosphate (dihexadecanoyl, n-C16:0) [periplasm] | several | - | WP_090341061.1 or WP_090342512.1 or WP_090342514.1 | -
Protoheme transport via ABC system (periplasm) | ATP [cytosol] + H2O [cytosol] + Protoheme [cytosol] => ADP [cytosol] + H+ [cytosol] + Phosphate [cytosol] + Protoheme [periplasm] | several | 3.6.3.41 | - | -
H+/Propionate symporter (periplasm) | H+ [periplasm] + Propionate (n-C3:0) [periplasm] => H+ [cytosol] + Propionate (n-C3:0) [cytosol] | several | - | WP_090346140.1 | -
Na+/Propionate symporter (periplasm) | Sodium [periplasm] + Propionate (n-C3:0) [periplasm] => Sodium [cytosol] + Propionate (n-C3:0) [cytosol] | several | - | WP_090346140.1 | -
L-proline transport via ABC system (periplasm) | ATP [cytosol] + H2O [cytosol] + L-Proline [periplasm] => ADP [cytosol] + H+ [cytosol] + Phosphate [cytosol] + L-Proline [cytosol] | several | - | WP_090340030.1 and WP_090340031.1 and WP_090340034.1 | -
L-proline reversible transport via proton symport (periplasm) | H+ [periplasm] + L-Proline [periplasm] <=> H+ [cytosol] + L-Proline [cytosol] | several | - | WP_090338966.1 or WP_090344409.1 | -
Pyruvate reversible transport via proton symport (periplasm) | H+ [periplasm] + Pyruvate [periplasm] <=> H+ [cytosol] + Pyruvate [cytosol] | several | - | WP_090346140.1 | -
Pyruvate transport via sodium symport | Sodium [periplasm] + Pyruvate [periplasm] => Sodium [cytosol] + Pyruvate [cytosol] | several | - | WP_090346140.1 | -
Salmochelin S4 transport via ABC system periplasm | ATP [cytosol] + H2O [cytosol] + Salmochelin-S4 [cytosol] => ADP [cytosol] + H+ [cytosol] + Phosphate [cytosol] + Salmochelin-S4 [periplasm] | several | - | WP_090342516.1 | -
Shikimate transport in via proton symport (periplasm) | H+ [periplasm] + Shikimate [periplasm] => H+ [cytosol] + Shikimate [cytosol] | several | - | WP_090340181.1 or WP_090340319.1 | -
Sulfoacetate transport via ABC system (periplasm) | ATP [cytosol] + H2O [cytosol] + Sulfoacetate [periplasm] => ADP [cytosol] + H+ [cytosol] + Phosphate [cytosol] + Sulfoacetate [cytosol] | several | - | (WP_090340044.1 and WP_090340046.1 and WP_090340114.1) or (WP_090340044.1 and WP_090340114.1 and WP_090343384.1) or (WP_090340044.1 and WP_090343384.1 and WP_090343428.1) | -
Taurine transport via ABC system (periplasm) | ATP [cytosol] + H2O [cytosol] + Taurine [periplasm] => ADP [cytosol] + H+ [cytosol] + Phosphate [cytosol] + Taurine [cytosol] | several | 3.6.3.36 | WP_090340044.1 and WP_090340046.1 and WP_090340114.1 | -
UHBZ1t LPAREN pp RPAREN | H+ [periplasm] + 4-Hydroxybenzoate [periplasm] <=> 4-Hydroxybenzoate [cytosol] + H+ [cytosol] | several | - | WP_090342041.1 | -
Uracil transport in via proton symport (periplasm) | H+ [periplasm] + Uracil [periplasm] => H+ [cytosol] + Uracil [cytosol] | several | - | WP_090340727.1 | -
L-arginine transport via ABC system (periplasm) | ATP [cytosol] + H2O [cytosol] + L-Arginine [periplasm] => ADP [cytosol] + L-Arginine [cytosol] + H+ [cytosol] + Phosphate [cytosol] | several | 3.6.3.21 | WP_090341957.1 and WP_090346643.1 | -
L-arginine transport out via proton antiport (cytoplasm to periplasm) | L-Arginine [cytosol] + H+ [periplasm] => H+ [cytosol] + L-Arginine [periplasm] | several | - | WP_090344522.1 | -
Arsenate reversible transport via symport (periplasm) | H+ [periplasm] + Arsenate [periplasm] <=> Arsenate [cytosol] + H+ [cytosol] | several | - | - | -
Arsenate transporter via sodium antiport (periplasm) | Arsenate [cytosol] + Sodium [periplasm] => Sodium [cytosol] + Arsenate [periplasm] | several | - | WP_090339353.1 | -
Iron (II) transport via ABC system (GTP) (periplasm) | GTP [cytosol] + H2O [cytosol] + Fe2+ [periplasm] => Fe2+ [cytosol] + GDP [cytosol] + H+ [cytosol] + Phosphate [cytosol] | several | - | WP_090345135.1 | -
Iron(II) transport out via antiport (periplasm) | Fe2+ [cytosol] + H+ [periplasm] + Potassium [periplasm] => H+ [cytosol] + Potassium [cytosol] + Fe2+ [periplasm] | several | - | - | -
Glutathione export via ABC system (cytoplasm to periplasm) | ATP [cytosol] + Reduced glutathione [cytosol] + H2O [cytosol] => ADP [cytosol] + H+ [cytosol] + Phosphate [cytosol] + Reduced glutathione [periplasm] | several | - | - | -
Reduced glutathione via ABC system (periplasm) | ATP [cytosol] + H2O [cytosol] + Reduced glutathione [periplasm] => ADP [cytosol] + Reduced glutathione [cytosol] + H+ [cytosol] + Phosphate [cytosol] | several | - | WP_090341517.1 and WP_090341519.1 and WP_090341521.1 and WP_090341560.1 | -
L-lysine transport via ABC system (periplasm) | ATP [cytosol] + H2O [cytosol] + L-Lysine [periplasm] => ADP [cytosol] + H+ [cytosol] + L-Lysine [cytosol] + Phosphate [cytosol] | several | 3.6.3.21 | WP_090341957.1 and WP_090346643.1 | -
L-lysine transport out via proton antiport (cytoplasm to periplasm) | L-Lysine [cytosol] + H+ [periplasm] => H+ [cytosol] + L-Lysine [periplasm] | several | - | WP_090344522.1 | -
L-threonine efflux transport via proton antiport (periplasm) | L-Threonine [cytosol] + H+ [periplasm] => H+ [cytosol] + L-Threonine [periplasm] | several | - | WP_090339137.1 | -
L-threonine reversible transport via proton symport (periplasm) | H+ [periplasm] + L-Threonine [periplasm] <=> H+ [cytosol] + L-Threonine [cytosol] | several | - | - | -